Organism: Eucalyptus grandis
Source: MapMan bin assignment (MapMan 3, Phytozome 201)

Genes assigned to this bin (35):
EUGRSUZ_B00996, EUGRSUZ_B01852, EUGRSUZ_C03016, EUGRSUZ_C03943, EUGRSUZ_G02885, LOC104415924, LOC104419640, LOC104421420, LOC104423281, LOC104423282, LOC104423283, LOC104423493, LOC104424218, LOC104424535, LOC104424848, LOC104425113, LOC104425971, LOC104432393, LOC104435115, LOC104437823, LOC104439968, LOC104441071, LOC104443578, LOC104445358, LOC104445835,
LOC104447487, LOC104447532, LOC104449624, LOC104450461, LOC104450745, LOC104453086, LOC104454054, LOC104454242, LOC104456647, XM_030642951.1

MapMan bin: protein > targeting > secretory pathway > vacuole
Identifier: 29.3.4.3
Parent bin: protein > targeting > secretory pathway
